Glycine cleavage in Niastella koreensis GR20-10

Genome GCF_000246855.1 (Bacteroidota); 5 of 5 orthologous groups present.

- GcvP1, Glycine cleavage system protein P (pyridoxal-binding), N-terminal domain (COG0403; EC 1.4.4.2): NIAKO_RS04580 (WP_014217230.1, 976 aa)
  N(6)-[(R)-lipoyl]-L-lysyl-[glycine-cleavage complex H protein] + glycine + H(+) = N(6)-[(R)-S(8)-aminomethyldihydrolipoyl]-L-lysyl-[glycine-cleavage complex H protein] + CO2
- GcvP2, Glycine cleavage system protein P (pyridoxal-binding), C-terminal domain (COG1003; EC 1.4.4.2): NIAKO_RS04580 (WP_014217230.1, 976 aa)
  N(6)-[(R)-lipoyl]-L-lysyl-[glycine-cleavage complex H protein] + glycine + H(+) = N(6)-[(R)-S(8)-aminomethyldihydrolipoyl]-L-lysyl-[glycine-cleavage complex H protein] + CO2
- GcvT, Glycine cleavage system protein T (aminomethyltransferase) (COG0404; EC 2.1.2.10): NIAKO_RS31625 (WP_014222562.1, 361 aa)
  N(6)-[(R)-S(8)-aminomethyldihydrolipoyl]-L-lysyl-[protein] + (6S)-5,6,7,8-tetrahydrofolate = N(6)-[(R)-dihydrolipoyl]-L-lysyl-[protein] + (6R)-5,10-methylene-5,6,7,8-tetrahydrofolate + NH4(+)
- GcvH, Glycine cleavage system protein H (lipoate-binding) (COG0509): NIAKO_RS28310 (WP_014221890.1, 126 aa)
- Lpd, Dihydrolipoyl dehydrogenase (COG1249; EC 1.8.1.4): NIAKO_RS20635 (WP_014220390.1, 459 aa), NIAKO_RS21495 (WP_014220556.1, 466 aa)
  N(6)-[(R)-dihydrolipoyl]-L-lysyl-[protein] + NAD(+) = N(6)-[(R)-lipoyl]-L-lysyl-[protein] + NADH + H(+)
